One subsystem of EMBL GEMs Carnimonas nigrificans ATCC BAA 78, a genome-scale metabolic model of Carnimonas nigrificans ATCC BAA 78: 3 reactions and 1 gene.
The model file names no subsystems; reactions are grouped by the subsystem or pathway that their identifiers have in BiGG, VMH, KEGG or MetaCyc, so a group may be only a fragment of its pathway.

1. Nicotinamide ribonucleotide phosphohydrolase, EC 3.1.3.5
   H2O + NMN → Phosphate + N Ribosylnicotinamide C11H15N2O5  (cytosol)
   Genes: WP_025733849.1

2. Nicotinate D-ribonucleotide synthase (ATP), EC 2.7.1.173
   ATP + Nicotinate D-ribonucleoside → ADP + H+ + Nicotinate D-ribonucleotide  (cytosol)
   Genes: WP_025733849.1

3. 5'-nucleotidase, EC 3.1.3.5
   H2O + Nicotinate D-ribonucleotide → Phosphate + Nicotinate D-ribonucleoside  (cytosol)

Subsystem: NAD Metabolism